MapMan bin: Phytohormone action > cytokinin > conjugation and degradation > cytokinin dehydrogenase
Species: Solanum lycopersicum
Database: MapMan bin assignment (PLAZA 5.0)
Identifier: 11.4.3.2
Parent bin: Phytohormone action > cytokinin > conjugation and degradation

Genes assigned to this bin (9):
LOC101255039 CKX3 LOC101055579 CKX4 SlCKX1 CKX5 Solyc01g088160.4 SlCKX7 Solyc12g008920.3
